A KEGG organism pathway
Organism: Salipiger abyssi (Prokaryotes > Bacteria > Alphaproteobacteria > Salipiger)
Derived from the reference map by orthology, which does not show that the pathway is active here.

Reactions
  1-Hydroxymethylnaphthalene => 1-Naphthaldehyde. 1-Hydroxymethylnaphthalene + NAD+ <=> 1-Naphthaldehyde + NADH + H+ (R06917, EC 1.1.1.1). Catalysed by S-(hydroxymethyl)glutathione dehydrogenase / alcohol dehydrogenase: Ga0080574_TMP279, Ga0080574_TMP4995; alcohol dehydrogenase, propanol-preferring: Ga0080574_TMP5016.
  (2-Naphthyl)methanol => 2-Naphthaldehyde. (2-Naphthyl)methanol + NAD+ <=> 2-Naphthaldehyde + NADH + H+ (R06927, EC 1.1.1.1). Catalysed by S-(hydroxymethyl)glutathione dehydrogenase / alcohol dehydrogenase: Ga0080574_TMP279, Ga0080574_TMP4995; alcohol dehydrogenase, propanol-preferring: Ga0080574_TMP5016.

The pathway described above: Naphthalene degradation - Salipiger abyssi
KEGG pathway paby00626
Class: Metabolism > Xenobiotics biodegradation and metabolism
